MapMan bin: Protein homeostasis > ubiquitin-proteasome system > ubiquitin-fold protein conjugation > ubiquitin conjugation (ubiquitylation) > ubiquitin-ligase E3 activities > RBR-type E3 ligase activities
Species: Lupinus albus
Database: MapMan bin assignment (PLAZA 5.0)
Identifier: 19.2.2.1.4.4
Parent bin: Protein homeostasis > ubiquitin-proteasome system > ubiquitin-fold protein conjugation > ubiquitin conjugation (ubiquitylation) > ubiquitin-ligase E3 activities
Child terms with annotated genes: Protein homeostasis > ubiquitin-proteasome system > ubiquitin-fold protein conjugation > ubiquitin conjugation (ubiquitylation) > ubiquitin-ligase E3 activities > RBR-type E3 ligase activities > E3 ubiquitin ligase (RBR-Ariadne) (9); Protein homeostasis > ubiquitin-proteasome system > ubiquitin-fold protein conjugation > ubiquitin conjugation (ubiquitylation) > ubiquitin-ligase E3 activities > RBR-type E3 ligase activities > E3 ubiquitin ligase (ARA54) (1); Protein homeostasis > ubiquitin-proteasome system > ubiquitin-fold protein conjugation > ubiquitin conjugation (ubiquitylation) > ubiquitin-ligase E3 activities > RBR-type E3 ligase activities > E3 ubiquitin ligase (RBR-Helicase) (2); Protein homeostasis > ubiquitin-proteasome system > ubiquitin-fold protein conjugation > ubiquitin conjugation (ubiquitylation) > ubiquitin-ligase E3 activities > RBR-type E3 ligase activities > plant-specific E3 ubiquitin ligase (RSL/RFA) (12)

Protein homeostasis > ubiquitin-proteasome system > ubiquitin-fold protein conjugation > ubiquitin conjugation (ubiquitylation) > ubiquitin-ligase E3 activities > RBR-type E3 ligase activities > E3 ubiquitin ligase (RBR-Ariadne) (9):
Lalb_Chr01g0002801 Lalb_Chr01g0003241 Lalb_Chr01g0003251 Lalb_Chr03g0026161 Lalb_Chr14g0372421 Lalb_Chr19g0138301 Lalb_Chr19g0138531 Lalb_Chr22g0352211 Lalb_Chr22g0352221

Protein homeostasis > ubiquitin-proteasome system > ubiquitin-fold protein conjugation > ubiquitin conjugation (ubiquitylation) > ubiquitin-ligase E3 activities > RBR-type E3 ligase activities > E3 ubiquitin ligase (ARA54) (1):
Lalb_Chr05g0215861

Protein homeostasis > ubiquitin-proteasome system > ubiquitin-fold protein conjugation > ubiquitin conjugation (ubiquitylation) > ubiquitin-ligase E3 activities > RBR-type E3 ligase activities > E3 ubiquitin ligase (RBR-Helicase) (2):
- Lalb_Chr08g0230951
- Lalb_Chr23g0277561

Protein homeostasis > ubiquitin-proteasome system > ubiquitin-fold protein conjugation > ubiquitin conjugation (ubiquitylation) > ubiquitin-ligase E3 activities > RBR-type E3 ligase activities > plant-specific E3 ubiquitin ligase (RSL/RFA) (12):
Lalb_Chr01g0004151, Lalb_Chr02g0144621, Lalb_Chr08g0232831, Lalb_Chr09g0328781, Lalb_Chr10g0100521, Lalb_Chr16g0385331, Lalb_Chr17g0343331, Lalb_Chr18g0050641, Lalb_Chr18g0050651, Lalb_Chr23g0276151, Lalb_Chr23g0276171, Lalb_Chr23g0276211
